PpGpp biosynthesis in Bacillus solimangrovi

Class: Purine metabolism. Proteins placed by automatic annotation (unreviewed entries).

Sub-pathway: ppGpp from GTP
Step 1 of 2: GTP diphosphokinase (EC 2.7.6.5). Genes: BFG57_05125 (A0A1E5LBM5)
  GTP + ATP = guanosine 3'-diphosphate 5'-triphosphate + AMP [RHEA:22088]

Not placed at a step:
Other members. Genes: BFG57_04315 (A0A1E5LBY5)
